Thhalv10012271m.g targets
Eutrema salsugineum, PlantRegMap

Method: promoter motif matches that lie in conserved elements or pass the FunTFBS conservation filter

Targets with a functional binding site (FunTFBS) (384):
Thhalv10010582m.g, Thhalv10005027m.g, Thhalv10018288m.g, Thhalv10027463m.g, Thhalv10020683m.g, Thhalv10024716m.g, Thhalv10012882m.g, Thhalv10000332m.g, Thhalv10015357m.g, Thhalv10006890m.g, Thhalv10016980m.g, Thhalv10026065m.g, Thhalv10013060m.g, Thhalv10020532m.g, Thhalv10028805m.g, Thhalv10011875m.g, Thhalv10014304m.g, Thhalv10019248m.g, Thhalv10003690m.g, Thhalv10013021m.g, Thhalv10027215m.g, Thhalv10006565m.g, Thhalv10007000m.g, Thhalv10016403m.g, Thhalv10023687m.g,
Thhalv10010601m.g, Thhalv10016894m.g, Thhalv10009812m.g, Thhalv10012861m.g, Thhalv10003719m.g, Thhalv10003269m.g, Thhalv10025787m.g, Thhalv10008917m.g, Thhalv10022704m.g, Thhalv10017217m.g, Thhalv10010138m.g, Thhalv10021021m.g, Thhalv10017127m.g, Thhalv10015875m.g, Thhalv10008559m.g, Thhalv10022028m.g, Thhalv10026380m.g, Thhalv10015252m.g, Thhalv10008099m.g, Thhalv10007514m.g, Thhalv10013515m.g, Thhalv10006294m.g, Thhalv10026183m.g, Thhalv10019009m.g, Thhalv10015190m.g,
Thhalv10005387m.g, Thhalv10016634m.g, Thhalv10020381m.g, Thhalv10003870m.g, Thhalv10005741m.g, Thhalv10009638m.g, Thhalv10008718m.g, Thhalv10018715m.g, Thhalv10014064m.g, Thhalv10024860m.g, Thhalv10013978m.g, Thhalv10004360m.g, Thhalv10016504m.g, Thhalv10013341m.g, Thhalv10021565m.g, Thhalv10001817m.g, Thhalv10003243m.g, Thhalv10018946m.g, Thhalv10010028m.g, Thhalv10000043m.g, Thhalv10018683m.g, Thhalv10017301m.g, Thhalv10008378m.g, Thhalv10025474m.g, Thhalv10014998m.g,
Thhalv10024970m.g, Thhalv10009051m.g, Thhalv10027590m.g, Thhalv10000822m.g, Thhalv10018914m.g, Thhalv10026267m.g, Thhalv10004904m.g, Thhalv10007216m.g, Thhalv10004607m.g, Thhalv10007843m.g, Thhalv10026069m.g, Thhalv10007270m.g, Thhalv10015987m.g, Thhalv10025959m.g, Thhalv10008887m.g, Thhalv10014278m.g, Thhalv10010554m.g, Thhalv10010483m.g, Thhalv10003742m.g, Thhalv10007264m.g, Thhalv10001458m.g, Thhalv10007902m.g, Thhalv10013878m.g, Thhalv10012491m.g, Thhalv10006166m.g,
Thhalv10013199m.g, Thhalv10000986m.g, Thhalv10011316m.g, Thhalv10012754m.g, Thhalv10023320m.g, Thhalv10024783m.g, Thhalv10021377m.g, Thhalv10023627m.g, Thhalv10009848m.g, Thhalv10028649m.g, Thhalv10006375m.g, Thhalv10014107m.g, Thhalv10009681m.g, Thhalv10008491m.g, Thhalv10028714m.g, Thhalv10021307m.g, Thhalv10006480m.g, Thhalv10017186m.g, Thhalv10025338m.g, Thhalv10007458m.g, Thhalv10000230m.g, Thhalv10013215m.g, Thhalv10014380m.g, Thhalv10025991m.g, Thhalv10021199m.g,
Thhalv10025194m.g, Thhalv10028731m.g, Thhalv10018889m.g, Thhalv10006305m.g, Thhalv10010807m.g, Thhalv10024608m.g, Thhalv10024933m.g, Thhalv10018543m.g, Thhalv10000408m.g, Thhalv10016687m.g, Thhalv10021838m.g, Thhalv10019971m.g, Thhalv10008908m.g, Thhalv10013483m.g, Thhalv10003782m.g, Thhalv10021013m.g, Thhalv10018394m.g, Thhalv10010340m.g, Thhalv10016276m.g, Thhalv10024464m.g, Thhalv10007089m.g, Thhalv10013308m.g, Thhalv10021099m.g, Thhalv10006880m.g, Thhalv10009816m.g,
Thhalv10007527m.g, Thhalv10014535m.g, Thhalv10017149m.g, Thhalv10006037m.g, Thhalv10021679m.g, Thhalv10018523m.g, Thhalv10013736m.g, Thhalv10015744m.g, Thhalv10019020m.g, Thhalv10016715m.g, Thhalv10028829m.g, Thhalv10028421m.g, Thhalv10004656m.g, Thhalv10026152m.g, Thhalv10013234m.g, Thhalv10017485m.g, Thhalv10025602m.g, Thhalv10016129m.g, Thhalv10026567m.g, Thhalv10019600m.g, Thhalv10021813m.g, Thhalv10027193m.g, Thhalv10023704m.g, Thhalv10016668m.g, Thhalv10008123m.g,
Thhalv10023591m.g, Thhalv10019953m.g, Thhalv10010801m.g, Thhalv10025026m.g, Thhalv10010789m.g, Thhalv10014012m.g, Thhalv10013086m.g, Thhalv10019416m.g, Thhalv10008684m.g, Thhalv10027797m.g, Thhalv10025225m.g, Thhalv10018679m.g, Thhalv10014897m.g, Thhalv10016318m.g, Thhalv10024750m.g, Thhalv10014647m.g, Thhalv10018755m.g, Thhalv10027356m.g, Thhalv10028392m.g, Thhalv10025711m.g, Thhalv10022432m.g, Thhalv10023636m.g, Thhalv10025616m.g, Thhalv10011440m.g, Thhalv10001663m.g,
Thhalv10024874m.g, Thhalv10018802m.g, Thhalv10026955m.g, Thhalv10026959m.g, Thhalv10010535m.g, Thhalv10007175m.g, Thhalv10005590m.g, Thhalv10011279m.g, Thhalv10022862m.g, Thhalv10029081m.g, Thhalv10024556m.g, Thhalv10012121m.g, Thhalv10021913m.g, Thhalv10013740m.g, Thhalv10011820m.g, Thhalv10014709m.g, Thhalv10019965m.g, Thhalv10022414m.g, Thhalv10000626m.g, Thhalv10022539m.g, Thhalv10012937m.g, Thhalv10015930m.g, Thhalv10022101m.g, Thhalv10005843m.g, Thhalv10025956m.g,
Thhalv10025332m.g, Thhalv10015871m.g, Thhalv10004970m.g, Thhalv10026172m.g, Thhalv10010434m.g, Thhalv10016905m.g, Thhalv10022326m.g, Thhalv10000365m.g, Thhalv10022193m.g, Thhalv10011361m.g, Thhalv10014787m.g, Thhalv10022656m.g, Thhalv10019242m.g, Thhalv10000783m.g, Thhalv10020419m.g, Thhalv10028560m.g, Thhalv10001724m.g, Thhalv10013841m.g, Thhalv10006727m.g, Thhalv10018412m.g, Thhalv10008504m.g, Thhalv10028926m.g, Thhalv10013846m.g, Thhalv10013919m.g, Thhalv10003252m.g,
Thhalv10017638m.g, Thhalv10023394m.g, Thhalv10028927m.g, Thhalv10019239m.g, Thhalv10011184m.g, Thhalv10000334m.g, Thhalv10011801m.g, Thhalv10009503m.g, Thhalv10001647m.g, Thhalv10000134m.g, Thhalv10008371m.g, Thhalv10004770m.g, Thhalv10028644m.g, Thhalv10014537m.g, Thhalv10010923m.g, Thhalv10003842m.g, Thhalv10026245m.g, Thhalv10011814m.g, Thhalv10001379m.g, Thhalv10012789m.g, Thhalv10017650m.g, Thhalv10021220m.g, Thhalv10008406m.g, Thhalv10027585m.g, Thhalv10017015m.g,
Thhalv10014869m.g, Thhalv10013223m.g, Thhalv10005444m.g, Thhalv10007356m.g, Thhalv10012787m.g, Thhalv10025222m.g, Thhalv10005099m.g, Thhalv10004563m.g, Thhalv10021092m.g, Thhalv10016714m.g, Thhalv10009943m.g, Thhalv10006741m.g, Thhalv10011233m.g, Thhalv10013566m.g, Thhalv10011841m.g, Thhalv10000222m.g, Thhalv10005837m.g, Thhalv10016542m.g, Thhalv10027892m.g, Thhalv10009553m.g, Thhalv10008173m.g, Thhalv10005995m.g, Thhalv10010220m.g, Thhalv10005852m.g, Thhalv10009143m.g,
Thhalv10005060m.g, Thhalv10010720m.g, Thhalv10010678m.g, Thhalv10019915m.g, Thhalv10025230m.g, Thhalv10007003m.g, Thhalv10001614m.g, Thhalv10011405m.g, Thhalv10008197m.g, Thhalv10020616m.g, Thhalv10015364m.g, Thhalv10028939m.g, Thhalv10003831m.g, Thhalv10010945m.g, Thhalv10013481m.g, Thhalv10019417m.g, Thhalv10003667m.g, Thhalv10007737m.g, Thhalv10022397m.g, Thhalv10014935m.g, Thhalv10015477m.g, Thhalv10029480m.g, Thhalv10001576m.g, Thhalv10014704m.g, Thhalv10017457m.g,
Thhalv10021165m.g, Thhalv10025919m.g, Thhalv10010404m.g, Thhalv10020337m.g, Thhalv10003244m.g, Thhalv10013691m.g, Thhalv10021097m.g, Thhalv10000985m.g, Thhalv10015419m.g, Thhalv10016066m.g, Thhalv10004786m.g, Thhalv10004405m.g, Thhalv10026187m.g, Thhalv10007091m.g, Thhalv10023395m.g, Thhalv10010814m.g, Thhalv10022204m.g, Thhalv10012593m.g, Thhalv10006889m.g, Thhalv10022049m.g, Thhalv10013263m.g, Thhalv10008481m.g, Thhalv10011840m.g, Thhalv10011799m.g, Thhalv10008600m.g,
Thhalv10000024m.g, Thhalv10012903m.g, Thhalv10024681m.g, Thhalv10001490m.g, Thhalv10029065m.g, Thhalv10008133m.g, Thhalv10010244m.g, Thhalv10019142m.g, Thhalv10014313m.g, Thhalv10003427m.g, Thhalv10003995m.g, Thhalv10007161m.g, Thhalv10009880m.g, Thhalv10008846m.g, Thhalv10028645m.g, Thhalv10019302m.g, Thhalv10001422m.g, Thhalv10007802m.g, Thhalv10009108m.g, Thhalv10018265m.g, Thhalv10018998m.g, Thhalv10004674m.g, Thhalv10018219m.g, Thhalv10026864m.g, Thhalv10026089m.g,
Thhalv10007884m.g, Thhalv10012497m.g, Thhalv10018625m.g, Thhalv10011442m.g, Thhalv10014320m.g, Thhalv10029025m.g, Thhalv10014291m.g, Thhalv10004271m.g, Thhalv10026675m.g

Targets with a motif in a conserved element (373):
Thhalv10007842m.g, Thhalv10015049m.g, Thhalv10006701m.g, Thhalv10024275m.g, Thhalv10004777m.g, Thhalv10000733m.g, Thhalv10028274m.g, Thhalv10005669m.g, Thhalv10003682m.g, Thhalv10000112m.g, Thhalv10005992m.g, Thhalv10025622m.g, Thhalv10004059m.g, Thhalv10025914m.g, Thhalv10013126m.g, Thhalv10026457m.g, Thhalv10018322m.g, Thhalv10026288m.g, Thhalv10024320m.g, Thhalv10005186m.g, Thhalv10004027m.g, Thhalv10021758m.g, Thhalv10015578m.g, Thhalv10024547m.g, Thhalv10020260m.g,
Thhalv10017978m.g, Thhalv10028342m.g, Thhalv10021428m.g, Thhalv10011251m.g, Thhalv10000487m.g, Thhalv10006282m.g, Thhalv10016757m.g, Thhalv10015120m.g, Thhalv10023702m.g, Thhalv10006764m.g, Thhalv10017112m.g, Thhalv10005354m.g, Thhalv10026383m.g, Thhalv10019166m.g, Thhalv10001426m.g, Thhalv10004312m.g, Thhalv10021460m.g, Thhalv10002565m.g, Thhalv10002616m.g, Thhalv10019134m.g, Thhalv10010812m.g, Thhalv10011610m.g, Thhalv10009499m.g, Thhalv10019848m.g, Thhalv10015861m.g,
Thhalv10022358m.g, Thhalv10016414m.g, Thhalv10010672m.g, Thhalv10022555m.g, Thhalv10004034m.g, Thhalv10018921m.g, Thhalv10016305m.g, Thhalv10020002m.g, Thhalv10029019m.g, Thhalv10019309m.g, Thhalv10014588m.g, Thhalv10026347m.g, Thhalv10005184m.g, Thhalv10012499m.g, Thhalv10025070m.g, Thhalv10003773m.g, Thhalv10006896m.g, Thhalv10014436m.g, Thhalv10027581m.g, Thhalv10007389m.g, Thhalv10004528m.g, Thhalv10009659m.g, Thhalv10014755m.g, Thhalv10009164m.g, Thhalv10016991m.g,
Thhalv10002553m.g, Thhalv10022886m.g, Thhalv10028452m.g, Thhalv10027486m.g, Thhalv10000217m.g, Thhalv10012394m.g, Thhalv10007053m.g, Thhalv10001155m.g, Thhalv10014311m.g, Thhalv10012430m.g, Thhalv10012833m.g, Thhalv10028846m.g, Thhalv10012804m.g, Thhalv10010541m.g, Thhalv10024066m.g, Thhalv10023548m.g, Thhalv10027337m.g, Thhalv10017713m.g, Thhalv10000404m.g, Thhalv10027627m.g, Thhalv10002300m.g, Thhalv10028641m.g, Thhalv10015136m.g, Thhalv10008616m.g, Thhalv10014318m.g,
Thhalv10008278m.g, Thhalv10012463m.g, Thhalv10028118m.g, Thhalv10009386m.g, Thhalv10023453m.g, Thhalv10018839m.g, Thhalv10026821m.g, Thhalv10017061m.g, Thhalv10003688m.g, Thhalv10024394m.g, Thhalv10024032m.g, Thhalv10008809m.g, Thhalv10010341m.g, Thhalv10017331m.g, Thhalv10010011m.g, Thhalv10004509m.g, Thhalv10008754m.g, Thhalv10019568m.g, Thhalv10024552m.g, Thhalv10006622m.g, Thhalv10004222m.g, Thhalv10005929m.g, Thhalv10003396m.g, Thhalv10002490m.g, Thhalv10009486m.g,
Thhalv10011452m.g, Thhalv10027035m.g, Thhalv10010981m.g, Thhalv10016012m.g, Thhalv10020323m.g, Thhalv10028992m.g, Thhalv10018950m.g, Thhalv10020092m.g, Thhalv10000004m.g, Thhalv10008791m.g, Thhalv10017097m.g, Thhalv10007073m.g, Thhalv10018284m.g, Thhalv10024966m.g, Thhalv10012736m.g, Thhalv10009838m.g, Thhalv10004324m.g, Thhalv10012523m.g, Thhalv10023592m.g, Thhalv10005564m.g, Thhalv10020271m.g, Thhalv10008518m.g, Thhalv10014195m.g, Thhalv10003173m.g, Thhalv10021571m.g,
Thhalv10003581m.g, Thhalv10000191m.g, Thhalv10025160m.g, Thhalv10013216m.g, Thhalv10018237m.g, Thhalv10007923m.g, Thhalv10013627m.g, Thhalv10027420m.g, Thhalv10022434m.g, Thhalv10007414m.g, Thhalv10025379m.g, Thhalv10014137m.g, Thhalv10024845m.g, Thhalv10019199m.g, Thhalv10026423m.g, Thhalv10022168m.g, Thhalv10020101m.g, Thhalv10020137m.g, Thhalv10014453m.g, Thhalv10016546m.g, Thhalv10009863m.g, Thhalv10017261m.g, Thhalv10021577m.g, Thhalv10014640m.g, Thhalv10004930m.g,
Thhalv10007440m.g, Thhalv10026271m.g, Thhalv10014230m.g, Thhalv10004869m.g, Thhalv10026521m.g, Thhalv10029316m.g, Thhalv10005603m.g, Thhalv10020172m.g, Thhalv10023275m.g, Thhalv10020164m.g, Thhalv10003741m.g, Thhalv10024593m.g, Thhalv10025282m.g, Thhalv10024763m.g, Thhalv10023709m.g, Thhalv10028131m.g, Thhalv10025262m.g, Thhalv10009114m.g, Thhalv10015624m.g, Thhalv10010928m.g, Thhalv10013676m.g, Thhalv10013054m.g, Thhalv10000726m.g, Thhalv10025513m.g, Thhalv10027988m.g,
Thhalv10025073m.g, Thhalv10028735m.g, Thhalv10020168m.g, Thhalv10017356m.g, Thhalv10014685m.g, Thhalv10003867m.g, Thhalv10007435m.g, Thhalv10008980m.g, Thhalv10027129m.g, Thhalv10003355m.g, Thhalv10025380m.g, Thhalv10018141m.g, Thhalv10022256m.g, Thhalv10019004m.g, Thhalv10019740m.g, Thhalv10012627m.g, Thhalv10023242m.g, Thhalv10021729m.g, Thhalv10000153m.g, Thhalv10003965m.g, Thhalv10004118m.g, Thhalv10008190m.g, Thhalv10020504m.g, Thhalv10014994m.g, Thhalv10018490m.g,
Thhalv10009416m.g, Thhalv10020559m.g, Thhalv10005945m.g, Thhalv10025826m.g, Thhalv10008775m.g, Thhalv10014851m.g, Thhalv10008517m.g, Thhalv10015276m.g, Thhalv10012511m.g, Thhalv10028006m.g, Thhalv10013856m.g, Thhalv10002572m.g, Thhalv10018453m.g, Thhalv10016197m.g, Thhalv10024858m.g, Thhalv10028551m.g, Thhalv10005258m.g, Thhalv10020691m.g, Thhalv10000428m.g, Thhalv10013971m.g, Thhalv10016367m.g, Thhalv10019980m.g, Thhalv10025541m.g, Thhalv10013476m.g, Thhalv10016179m.g,
Thhalv10021196m.g, Thhalv10002988m.g, Thhalv10004448m.g, Thhalv10016913m.g, Thhalv10026865m.g, Thhalv10028165m.g, Thhalv10027955m.g, Thhalv10025562m.g, Thhalv10003687m.g, Thhalv10018233m.g, Thhalv10004516m.g, Thhalv10005495m.g, Thhalv10001488m.g, Thhalv10020374m.g, Thhalv10014372m.g, Thhalv10006426m.g, Thhalv10024413m.g, Thhalv10001791m.g, Thhalv10019148m.g, Thhalv10010235m.g, Thhalv10010393m.g, Thhalv10014361m.g, Thhalv10004205m.g, Thhalv10006021m.g, Thhalv10014333m.g,
Thhalv10024542m.g, Thhalv10004021m.g, Thhalv10007118m.g, Thhalv10020999m.g, Thhalv10018989m.g, Thhalv10004212m.g, Thhalv10021941m.g, Thhalv10002747m.g, Thhalv10010293m.g, Thhalv10008268m.g, Thhalv10025098m.g, Thhalv10020102m.g, Thhalv10008707m.g, Thhalv10001853m.g, Thhalv10014988m.g, Thhalv10028520m.g, Thhalv10021014m.g, Thhalv10024813m.g, Thhalv10011327m.g, Thhalv10018534m.g, Thhalv10024382m.g, Thhalv10001279m.g, Thhalv10006095m.g, Thhalv10027724m.g, Thhalv10016698m.g,
Thhalv10004343m.g, Thhalv10024799m.g, Thhalv10004746m.g, Thhalv10021441m.g, Thhalv10018066m.g, Thhalv10010225m.g, Thhalv10005862m.g, Thhalv10008247m.g, Thhalv10021776m.g, Thhalv10003726m.g, Thhalv10021940m.g, Thhalv10020109m.g, Thhalv10012443m.g, Thhalv10008116m.g, Thhalv10009678m.g, Thhalv10024740m.g, Thhalv10028782m.g, Thhalv10016234m.g, Thhalv10005464m.g, Thhalv10020498m.g, Thhalv10017259m.g, Thhalv10013015m.g, Thhalv10008194m.g, Thhalv10029093m.g, Thhalv10006635m.g,
Thhalv10023716m.g, Thhalv10010919m.g, Thhalv10023246m.g, Thhalv10021096m.g, Thhalv10029353m.g, Thhalv10015802m.g, Thhalv10025639m.g, Thhalv10013981m.g, Thhalv10006634m.g, Thhalv10005367m.g, Thhalv10022017m.g, Thhalv10028051m.g, Thhalv10004927m.g, Thhalv10013903m.g, Thhalv10026677m.g, Thhalv10001343m.g, Thhalv10001040m.g, Thhalv10022786m.g, Thhalv10026031m.g, Thhalv10015724m.g, Thhalv10020029m.g, Thhalv10024529m.g, Thhalv10024927m.g, Thhalv10001038m.g, Thhalv10021584m.g,
Thhalv10016838m.g, Thhalv10024521m.g, Thhalv10010783m.g, Thhalv10001519m.g, Thhalv10017282m.g, Thhalv10016268m.g, Thhalv10013222m.g, Thhalv10019441m.g, Thhalv10008473m.g, Thhalv10017065m.g, Thhalv10028113m.g, Thhalv10010159m.g, Thhalv10011453m.g, Thhalv10000886m.g, Thhalv10010460m.g, Thhalv10008493m.g, Thhalv10023657m.g, Thhalv10020202m.g, Thhalv10012864m.g, Thhalv10001158m.g, Thhalv10026250m.g, Thhalv10009069m.g, Thhalv10011629m.g
